Organism: Zea mays
Source: MapMan bin assignment (MapMan store resource 537)

Genes assigned to this bin (2):
- LOC100191715 (chlorophyll a-b binding protein)
- LOC100282512 (chlorophyll a-b binding protein)

MapMan bin: Photosynthesis > photophosphorylation > photosystem I > LHC-I complex > component LHCa2
Identifier: 1.1.4.1.2
Parent bin: Photosynthesis > photophosphorylation > photosystem I > LHC-I complex
